External stimuli response > temperature > cold response > cold-responsive protein kinase (CRPK)
Triticum dicoccoides, MapMan bin assignment (PLAZA 5.0)

Identifier: 26.4.3.3
Parent bin: External stimuli response > temperature > cold response

Genes assigned to this bin (10):
LOC119299138 LOC119299333 LOC119307401 LOC119315770 LOC119323288 LOC119324571 LOC119330699 LOC119340171 LOC119356493 LOC119365689
